Organism: Telmatospirillum siberiense. Proteins placed by automatic annotation (unreviewed entries).

Sub-pathway: 3-deoxy-D-manno-octulosonate from D-ribulose 5-phosphate
Step 2 of 3: 3-deoxy-8-phosphooctulonate synthase (EC 2.5.1.55). Genes: kdsA (CWS72_03995, A0A2N3PZ97)
  D-arabinose 5-phosphate + phosphoenolpyruvate + H2O = 3-deoxy-alpha-D-manno-2-octulosonate-8-phosphate + phosphate [RHEA:14053]

Pathway: 3-deoxy-D-manno-octulosonate biosynthesis (carbohydrate biosynthesis) in Telmatospirillum siberiense.
